Organism: Kalmanozyma brasiliensis GHG001. Proteins placed by automatic annotation (unreviewed entries).

Sub-pathway: all-trans-phytoene from geranylgeranyl diphosphate
Step 1 of 1: 15-cis-phytoene synthase (EC 2.5.1.32); lycopene beta-cyclase (EC 5.5.1.19). Genes: PSEUBRA_SCAF22g00003 (V5EPM7)
  2 (2E,6E,10E)-geranylgeranyl diphosphate = 15-cis-phytoene + 2 diphosphate [RHEA:34475]
  gamma-carotene = all-trans-beta-carotene [RHEA:32239]
  all-trans-lycopene = gamma-carotene [RHEA:32219]

Pathway: phytoene biosynthesis (carotenoid biosynthesis) in Kalmanozyma brasiliensis GHG001.
